One subsystem of AGORA2 Staphylococcus haemolyticus R1P1, a genome-scale metabolic model of Staphylococcus haemolyticus R1P1, version 2.01: 4 reactions and 6 genes.

1. Adenine Phosphoribosyltransferase, EC 2.4.2.7, 2.4.2.8
   Adenine + 5-Phospho-alpha-D-ribose 1-diphosphate -> AMP + Diphosphate  (cytosol)
   Genes: EQ029_RS05990 [WP_011275584.1] or O5S_RS0103850

2. Guanine Phosphoribosyltransferase, EC 2.4.2.22, 2.4.2.7, 2.4.2.8
   Guanine + 5-Phospho-alpha-D-ribose 1-diphosphate -> GMP + Diphosphate  (cytosol)
   Genes: O5S_RS0109360

3. Hypoxanthine Phosphoribosyltransferase (Hypoxanthine), EC 2.4.2.8
   Hypoxanthine + 5-Phospho-alpha-D-ribose 1-diphosphate -> IMP + Diphosphate  (cytosol)
   Genes: O5S_RS0109360

4. uracil phosphoribosyltransferase, EC 2.4.2.9
   5-Phospho-alpha-D-ribose 1-diphosphate + uracil -> Diphosphate + UMP  (cytosol)
   Genes: (upp [WP_011275234.1] or O5S_RS0108670 or O5S_RS0102070) and O5S_RS0102070

Genes: EQ029_RS05990, O5S_RS0103850, O5S_RS0109360, upp, O5S_RS0108670, O5S_RS0102070

Subsystem: Nucleotide salvage pathway